Folate Metabolism in Sediminimonas qiaohouensis DSM 21189
Subsystem of EMBL GEMs Sediminimonas qiaohouensis DSM 21189, a genome-scale metabolic model of Sediminimonas qiaohouensis DSM 21189. It holds 12 reactions and 14 genes.
The model file names no subsystems; reactions are grouped by the subsystem or pathway that their identifiers have in BiGG, VMH, KEGG or MetaCyc, so a group may be only a fragment of its pathway.

1. Formate-tetrahydrofolate ligase (FTHFLi), EC 6.3.4.3
   ATP + Formate + 5,6,7,8-Tetrahydrofolate => 10-Formyltetrahydrofolate + ADP + Phosphate  (cytosol)
   Genes: WP_026756406.1 or WP_026756408.1

2. Methenyltetrahydrofolate cyclohydrolase (MTHFC), EC 3.5.4.9
   H2O + 5,10-Methenyltetrahydrofolate <=> 10-Formyltetrahydrofolate + H+  (cytosol)
   Genes: WP_026756405.1 or WP_026756406.1 or WP_026756408.1

3. Glycolaldehyde dehydrogenase (GCALDD), EC 1.2.1.21
   Glycolaldehyde + H2O + NAD+ => Glycolate + 2 H+ + NADH  (cytosol)
   Genes: WP_026756268.1 or WP_026757659.1

4. 2-amino-4-hydroxy-6-hydroxymethyldihydropteridine diphosphokinase (HPPK)
   ATP + 2 Amino 4 hydroxy 6 hydroxymethyl 7 8 dihydropteridine => AMP + H+ + 2 Amino 4 hydroxy 6 hydroxymethyl 7 8 dihydropteridine diphosphate  (cytosol)
   Genes: WP_026757206.1

5. Dihydropteroate synthase (FOLD3), EC 2.5.1.15
   4-Aminobenzoate + 2 Amino 4 hydroxy 6 hydroxymethyl 7 8 dihydropteridine diphosphate => Dihydropteroate + Diphosphate  (cytosol)
   Genes: WP_026757206.1 or WP_026757776.1

6. Methylenetetrahydrofolate dehydrogenase (NADP) (MTHFD), EC 1.5.1.5
   5,10-Methylenetetrahydrofolate + NADP+ <=> 5,10-Methenyltetrahydrofolate + NADPH  (cytosol)
   Genes: WP_026756405.1 or WP_026756406.1

7. Tetrahydrofolate aminomethyltransferase (THFAT), EC 2.1.2.10
   H2O + 5,10-Methenyltetrahydrofolate => 5-Formyltetrahydrofolate + H+  (cytosol)
   Genes: WP_026757865.1

8. Aminomethyltransferase (FOMETRi), EC 2.1.2.10
   5-Formyltetrahydrofolate + H+ => H2O + 5,10-Methenyltetrahydrofolate  (cytosol)
   Genes: WP_026756457.1 or WP_026756734.1 or WP_026758773.1

9. 5 formethyltetrahydrofolate cyclo ligase (FTHFCL), EC 6.3.3.2
   5-Formyltetrahydrofolate + ATP => ADP + 5,10-Methenyltetrahydrofolate + Phosphate  (cytosol)
   Genes: WP_026756359.1

10. Methylenetetrahydrofolate dehydrogenase  NAD (MTHFD2i), EC 1.5.1.15
   5,10-Methylenetetrahydrofolate + NAD+ => 5,10-Methenyltetrahydrofolate + NADH  (cytosol)
   Genes: WP_026758249.1

11. 5,10-methylenetetrahydrofolate reductase (NADH) (MTHFR2), EC 1.5.1.20
   2 H+ + 5,10-Methylenetetrahydrofolate + NADH => 5-Methyltetrahydrofolate + NAD+  (cytosol)
   Genes: WP_026756995.1

12. 5,10-methylenetetrahydrofolate reductase (NADH) (MTHFR2_1), EC 1.5.1.20
   H+ + 5,10-Methylenetetrahydrofolate + NADH => 5-Methyltetrahydrofolate + NAD+  (cytosol)
   Genes: WP_026756995.1